A KEGG organism pathway
Organism: Beijerinckia indica (Prokaryotes > Bacteria > Alphaproteobacteria > Beijerinckia)
Projected from a reference pathway through KEGG orthologs, so not all of it need apply to this organism.

Reactions
Geranylgeranyl diphosphate => Prephytoene diphosphate. 2 Geranylgeranyl diphosphate <=> Diphosphate + Prephytoene diphosphate (R02065, EC 2.5.1.32). Catalysed by 15-cis-phytoene synthase: Bind_1004.
Prephytoene diphosphate => 15-cis-Phytoene. Prephytoene diphosphate <=> Diphosphate + 15-cis-Phytoene (R04218, EC 2.5.1.32). Catalysed by 15-cis-phytoene synthase: Bind_1004.
Prephytoene diphosphate => 15-cis-Phytoene. Prephytoene diphosphate <=> all-trans-Phytoene + Diphosphate (R07270, EC 2.5.1.32). Catalysed by 15-cis-phytoene synthase: Bind_1004.

Name of this pathway: Carotenoid biosynthesis - Beijerinckia indica
KEGG pathway bid00906
Class: Metabolism > Metabolism of terpenoids and polyketides
